One subsystem of 2725493.3 (emmamglass/ProbioticsAndWomensHealth), a genome-scale metabolic model of Brevundimonas huaxiensis: 12 reactions and 17 genes.
The model file names no subsystems; reactions are grouped by the subsystem or pathway that their identifiers have in BiGG, VMH, KEGG or MetaCyc, so a group may be only a fragment of its pathway.
The model names genes by KEGG entries, such as brev:E7T10_00490. These are probably homologs, not this organism's own genes.

reaction | equation | compartment | EC | gene rule | PMID
N6-(L-1,3-Dicarboxypropyl)-L-Lysine:Nad+ Oxidoreductase (L-Lysine-Forming) | Saccharopine + H2O + NAD <-> L-Lysine + NADH + 2-Oxoglutarate + H+ | cytosol | 1.5.1.7 | brev:E7T10_00490 | -
Ll-Dap Aminotransferase | LL-2,6-Diaminopimelate + 2-Oxoglutarate -> tetrahydrodipicolinate + H2O + L-Glutamate + H+ | cytosol | 2.6.1.83 | pth:PTH_1799 | -
N-Succinyl-L-2,6-Diaminoheptanedioate:2-Oxoglutarate Amino-Transferase | N-Succinyl-L-2,6-diaminopimelate + 2-Oxoglutarate <-> N-Succinyl-L-2-amino-6-oxopimelate + L-Glutamate | cytosol | 2.6.1.17 | brg:A4249_11930 | -
2-Aminoadipic Aminotransferase | L-2-Aminoadipate + 2-Oxoglutarate <-> L-Glutamate + 2-Oxoadipate | cytosol | 2.6.1.39 | sti:Sthe_2225 | -
Succinyl-Coa:2,3,4,5-Tetrahydropyridine-2,6-Dicarboxylate N-Succinyltransferase | H2O + Succinyl-CoA + tetrahydrodipicolinate <-> N-Succinyl-L-2-amino-6-oxopimelate + CoA | cytosol | 2.3.1.117 | bvc:CEP68_07715 | -
(S)-2,3,4,5-tetrahydropyridine-2,6-dicarboxylate:NAD(P)+ oxidoreductase | NAD + tetrahydrodipicolinate <-> Dihydrodipicolinate + NADH + H+ | cytosol | 1.3.1.26 | brg:A4249_13650 | -
(S)-2,3,4,5-tetrahydropyridine-2,6-dicarboxylate:NAD(P)+ oxidoreductase | NADP + tetrahydrodipicolinate <-> NADPH + H+ + Dihydrodipicolinate | cytosol | 1.3.1.26 | brg:A4249_13650 | -
N-Succinyl-LL-2,6-diaminoheptanedioate amidohydrolase | N-Succinyl-L-2,6-diaminopimelate + H2O <-> Succinate + LL-2,6-Diaminopimelate | cytosol | 3.5.1.18 | bvc:CEP68_05815 | -
DAPE | LL-2,6-Diaminopimelate <-> meso-2,6-Diaminopimelate | cytosol | 5.1.1.7 | brg:A4249_13295 | -
DAP-decarboxylase | meso-2,6-Diaminopimelate + H+ -> CO2 + L-Lysine | cytosol | 4.1.1.20 | ccn:H924_00285 or brev:E7T10_02760 | -
Udp-N-Acetylmuramoyl-L-Alanyl-D-Glutamate:(L)-Meso-2,6-Diaminoheptanedioate Gamma-Ligase (Adp-Forming) | UDP-N-acetylmuramoyl-L-alanyl-D-glutamate + ATP + meso-2,6-Diaminopimelate -> UDP-N-acetylmuramoyl-L-alanyl-D-gamma-glutamyl-meso-2-6-diaminopimelate + ADP + Phosphate + H+ | cytosol | 6.3.2.13 | brev:E7T10_13565 or dvn:HQ394_11135 or smur:BWP33_05770 | -
UDP-N-acetylmuramoyl-L-alanyl-D-glutamyl-meso-2,6-diaminopimeloyl-D-alanyl-D-alanine synthetase | Ala-Ala + UDP-N-acetylmuramoyl-L-alanyl-D-gamma-glutamyl-meso-2-6-diaminopimelate + ATP <-> ADP + Phosphate + H+ + UDP-N-acetylmuramoyl-L-alanyl-D-glutamyl-6-carboxy-L-lysyl-D-alanyl- D-alanine | cytosol | 6.3.2.10, 6.3.2.15 | net:Neut_0908 or brg:A4249_01505 or hmo:HM1_1592 or halk:CUU95_12670 | -

Subsystem: Lysine biosynthesis